Transport, periplasmatic in Aeromonas hydrophila RB AH (part 1 of 2)
Subsystem of AGORA2 Aeromonas hydrophila RB AH, a genome-scale metabolic model of Aeromonas hydrophila RB AH, version 2.01. It holds 313 reactions.

- 1,5-Diaminopentane [extracellular space] ⇌ 1,5-Diaminopentane [periplasm]. 1,5-Diaminopentane diffusion extracellular to periplasm, no gene assigned.
- 1,5-Diaminopentane [cytosol] + H+ [periplasm] + L-lysine [periplasm] ⇌ 1,5-Diaminopentane [periplasm] + H+ [cytosol] + L-lysine [cytosol]. Lysine/Cadaverine antiporter, periplasmatic, no gene assigned.
- H+ [periplasm] + L-lysine [cytosol] ⇌ H+ [cytosol] + L-lysine [periplasm]. L-lysine transport out via proton antiport reversible, periplasmatic, no gene assigned.
- L-lysine [extracellular space] ⇌ L-lysine [periplasm]. L-lysine diffusion extracellular to periplasm, no gene assigned.
- meso-2,6-Diaminoheptanedioate [extracellular space] ⇌ meso-2,6-Diaminoheptanedioate [periplasm]. meso-2,6-Diaminoheptanedioate diffusion extracellular to periplasm, no gene assigned.
- meso-2,6-Diaminoheptanedioate [periplasm] + H+ [periplasm] ⇌ meso-2,6-Diaminoheptanedioate [cytosol] + H+ [cytosol]. meso-2,6-Diaminoheptanedioate transport via proton symport, reversible, periplasmatic, no gene assigned.
- 2-Hydroxyphenylacetate [extracellular space] ⇌ 2-Hydroxyphenylacetate [periplasm]. 2-Hydroxyphenylacetate diffusion extracellular to periplasm, no gene assigned.
- 2-Hydroxyphenylacetate [periplasm] + H+ [periplasm] ⇌ 2-Hydroxyphenylacetate [cytosol] + H+ [cytosol]. 2-Hydroxyphenylacetate transport in via proton symport reversible, periplasmatic, no gene assigned.
- Acetaldehyde [extracellular space] ⇌ Acetaldehyde [periplasm]. acetaldehyde diffusion extracellular to periplasm, no gene assigned.
- Acetaldehyde [periplasm] ⇌ Acetaldehyde [cytosol]. Acetaldehyde Reversible Transport, periplasmatic, no gene assigned.
- N-acetyl-D-glucosamine [extracellular space] ⇌ N-acetyl-D-glucosamine [periplasm]. N-acetyl-D-glucosamine diffusion extracellular to periplasm, no gene assigned.
- N-acetyl-D-glucosamine [periplasm] + Phosphoenolpyruvate [cytosol] → N-acetyl-D-glucosamine 6-phosphate(2-) [cytosol] + Pyruvate [cytosol]. N-Acetyl-D-glucosamine transport via PEP:Pyr PTS, periplasmatic, no gene assigned.
- (R)-Acetoin [extracellular space] ⇌ (R)-Acetoin [periplasm]. (R)-Acetoin diffusion extracellular to periplasm, no gene assigned.
- (R)-Acetoin [periplasm] ⇌ (R)-Acetoin [cytosol]. R acetoin diffusion, periplasmatic, no gene assigned.
- Acetate [extracellular space] ⇌ Acetate [periplasm]. acetate diffusion extracellular to periplasm, no gene assigned.
- Acetate [periplasm] ⇌ Acetate [cytosol]. acetate transporter, periplasmatic, no gene assigned.
- Adenine [extracellular space] ⇌ Adenine [periplasm]. Adenine diffusion extracellular to periplasm, no gene assigned.
- Adenosine [extracellular space] ⇌ Adenosine [periplasm]. Adenosine diffusion extracellular to periplasm, no gene assigned.
- Adenosine [periplasm] + H+ [periplasm] ⇌ Adenosine [cytosol] + H+ [cytosol]. Adenosine Transport Cnt3, periplasmatic, no gene assigned.
- Adenosylcobalamin [extracellular space] ⇌ Adenosylcobalamin [periplasm]. Adenosylcobalamin diffusion extracellular to periplasm, no gene assigned.
- Adenosylcobalamin [periplasm] + ATP [cytosol] + H2O [cytosol] → Adenosylcobalamin [cytosol] + ADP [cytosol] + H+ [cytosol] + phosphate [cytosol]. Adenosylcobalamin transport via ABC system, periplasmatic, no gene assigned.
- L-alanyl-L-aspartate [extracellular space] ⇌ L-alanyl-L-aspartate [periplasm]. L-alanyl-L-aspartate diffusion extracellular to periplasm, no gene assigned.
- L-alanyl-L-aspartate [periplasm] + ATP [cytosol] + H2O [cytosol] → ADP [cytosol] + L-alanyl-L-aspartate [cytosol] + H+ [cytosol] + phosphate [cytosol]. L-alanyl-L-aspartate transport via ABC system, periplasmatic, no gene assigned.
- L-alanyl-L-glutamine [extracellular space] ⇌ L-alanyl-L-glutamine [periplasm]. L-alanyl-L-glutamine diffusion extracellular to periplasm, no gene assigned.
- L-alanyl-L-glutamine [periplasm] + ATP [cytosol] + H2O [cytosol] → ADP [cytosol] + L-alanyl-L-glutamine [cytosol] + H+ [cytosol] + phosphate [cytosol]. L-alanyl-L-glutamine transport via ABC system, periplasmatic, no gene assigned.
- L-alanyl-L-glutamate [extracellular space] ⇌ L-alanyl-L-glutamate [periplasm]. L-alanyl-L-glutamate diffusion extracellular to periplasm, no gene assigned.
- L-alanyl-L-glutamate [periplasm] + ATP [cytosol] + H2O [cytosol] → ADP [cytosol] + L-alanyl-L-glutamate [cytosol] + H+ [cytosol] + phosphate [cytosol]. L-alanyl-L-glutamate transport via ABC system, periplasmatic, no gene assigned.
- L-alanylglycine [extracellular space] ⇌ L-alanylglycine [periplasm]. L-alanylglycine diffusion extracellular to periplasm, no gene assigned.
- L-alanylglycine [periplasm] + ATP [cytosol] + H2O [cytosol] → ADP [cytosol] + L-alanylglycine [cytosol] + H+ [cytosol] + phosphate [cytosol]. L-alanylglycine transport via ABC system, periplasmatic, no gene assigned.
- L-alanyl-L-histidine [extracellular space] ⇌ L-alanyl-L-histidine [periplasm]. L-alanyl-L-histidine diffusion extracellular to periplasm, no gene assigned.
- L-alanyl-L-histidine [periplasm] + ATP [cytosol] + H2O [cytosol] → ADP [cytosol] + L-alanyl-L-histidine [cytosol] + H+ [cytosol] + phosphate [cytosol]. L-alanyl-L-histidine transport via ABC system, periplasmatic, no gene assigned.
- L-alanyl-L-leucine [extracellular space] ⇌ L-alanyl-L-leucine [periplasm]. L-alanyl-L-leucine diffusion extracellular to periplasm, no gene assigned.
- L-alanyl-L-leucine [periplasm] + ATP [cytosol] + H2O [cytosol] → ADP [cytosol] + L-alanyl-L-leucine [cytosol] + H+ [cytosol] + phosphate [cytosol]. L-alanyl-L-leucine transport via ABC system, periplasmatic, no gene assigned.
- L-alanyl-L-threonine [extracellular space] ⇌ L-alanyl-L-threonine [periplasm]. L-alanyl-L-threonine diffusion extracellular to periplasm, no gene assigned.
- L-alanyl-L-threonine [periplasm] + ATP [cytosol] + H2O [cytosol] → ADP [cytosol] + L-alanyl-L-threonine [cytosol] + H+ [cytosol] + phosphate [cytosol]. L-alanyl-L-threonine transport via ABC system, periplasmatic, no gene assigned.
- L-alanine [extracellular space] ⇌ L-alanine [periplasm]. L-alanine diffusion extracellular to periplasm, no gene assigned.
- L-alanine [periplasm] + H+ [periplasm] ⇌ L-alanine [cytosol] + H+ [cytosol]. L-Alanine Reversible Transport via Proton Symport, periplasmatic, no gene assigned.
- L-alanine [periplasm] + Sodium [periplasm] ⇌ L-alanine [cytosol] + Sodium [cytosol]. Alanine-Sodium symporter, periplasmatic, no gene assigned.
- Allantoin [extracellular space] ⇌ Allantoin [periplasm]. Allantoin diffusion extracellular to periplasm, no gene assigned.
- Allantoin [periplasm] + H+ [periplasm] ⇌ Allantoin [cytosol] + H+ [cytosol]. Allatoin transport in via proton symport, periplasmatic, no gene assigned.
- L-arabinose [extracellular space] ⇌ L-arabinose [periplasm]. L-arabinose diffusion extracellular to periplasm, no gene assigned.
- L-arabinose [periplasm] + ATP [cytosol] + H2O [cytosol] → ADP [cytosol] + L-arabinose [cytosol] + H+ [cytosol] + phosphate [cytosol]. L-arabinose transport via ABC system, periplasmatic (EC 3.6.3.17), no gene assigned.
- Arbutin [extracellular space] ⇌ Arbutin [periplasm]. Arbutin diffusion extracellular to periplasm, no gene assigned.
- Arbutin [periplasm] + Phosphoenolpyruvate [cytosol] → Arbutin 6-phosphate [cytosol] + Pyruvate [cytosol]. arbutin transport via PEP:Pyr PTS, periplasmatic, no gene assigned.
- L-arginine [extracellular space] ⇌ L-arginine [periplasm]. L-arginine diffusion extracellular to periplasm, no gene assigned.
- L-arginine [periplasm] + ATP [cytosol] + H2O [cytosol] → ADP [cytosol] + L-arginine [cytosol] + H+ [cytosol] + phosphate [cytosol]. L-arginine transport via ABC system, periplasmatic (EC 3.6.3.21), no gene assigned.
- L-arginine [periplasm] + Ornithine [cytosol] ⇌ L-arginine [cytosol] + Ornithine [periplasm]. Y+Lat2 Utilized Transport, periplasmatic, no gene assigned.
- Ornithine [extracellular space] ⇌ Ornithine [periplasm]. Ornithine diffusion extracellular to periplasm, no gene assigned.
- Arsenobetaine [extracellular space] ⇌ Arsenobetaine [periplasm]. Arsenobetaine diffusion extracellular to periplasm, no gene assigned.
- Arsenobetaine [periplasm] + H+ [periplasm] ⇌ Arsenobetaine [cytosol] + H+ [cytosol]. arsenobetaine transport in via proton symport, periplasmatic, no gene assigned.
- L-asparagine [extracellular space] ⇌ L-asparagine [periplasm]. L-asparagine diffusion extracellular to periplasm, no gene assigned.
- L-asparagine [periplasm] + H+ [periplasm] ⇌ L-asparagine [cytosol] + H+ [cytosol]. L-asparagine reversible transport via proton symport, periplasmatic, no gene assigned.
- L-aspartate [extracellular space] ⇌ L-aspartate [periplasm]. L-aspartate diffusion extracellular to periplasm, no gene assigned.
- L-aspartate [periplasm] + 2 H+ [periplasm] ⇌ L-aspartate [cytosol] + 2 H+ [cytosol]. Aspartate transport via proton symport (2 H), periplasmatic, no gene assigned.
- L-aspartate [periplasm] + 3 H+ [periplasm] → L-aspartate [cytosol] + 3 H+ [cytosol]. L-asparate transport via proton symport (3 H), periplasmatic, no gene assigned.
- calcium(2+) [extracellular space] ⇌ calcium(2+) [periplasm]. calcium(2+) diffusion extracellular to periplasm (EC 3.6.3.8), no gene assigned.
- calcium(2+) [periplasm] + H+ [cytosol] → calcium(2+) [cytosol] + H+ [periplasm]. Calcium transport via proton antiport, irreversible, periplasmatic, no gene assigned.
- Cob(I)alamin [extracellular space] ⇌ Cob(I)alamin [periplasm]. Cob(I)alamin diffusion extracellular to periplasm, no gene assigned.
- ATP [cytosol] + Cob(I)alamin [periplasm] + H2O [cytosol] → ADP [cytosol] + Cob(I)alamin [cytosol] + H+ [cytosol] + phosphate [cytosol]. Cob(1)alamin transport via ABC system, periplasmatic (EC 3.6.3.33), no gene assigned.
- Cob(II)alamin [extracellular space] ⇌ Cob(II)alamin [periplasm]. Cob(II)alamin diffusion extracellular to periplasm, no gene assigned.
- ATP [cytosol] + Cob(II)alamin [periplasm] + H2O [cytosol] → ADP [cytosol] + Cob(II)alamin [cytosol] + H+ [cytosol] + phosphate [cytosol]. Cob(II)alamin transport via ABC system, periplasmatic, no gene assigned.
- ATP [cytosol] + Cadmium [cytosol] + H2O [cytosol] → ADP [cytosol] + Cadmium [periplasm] + H+ [cytosol] + phosphate [cytosol]. cadmium transport out via ABC system, periplasmatic, no gene assigned.
- Cadmium [cytosol] + H+ [periplasm] + potassium [periplasm] ⇌ Cadmium [periplasm] + H+ [cytosol] + potassium [cytosol]. cadmium transport out via antiport, reversible, periplasmatic, no gene assigned.
- Cadmium [extracellular space] ⇌ Cadmium [periplasm]. Cadmium diffusion extracellular to periplasm, no gene assigned.
- potassium [periplasm] ⇌ potassium [cytosol]. potassium transport via uniport reversible (facilitated diffusion), periplasmatic, no gene assigned.
- H+ [periplasm] + potassium [cytosol] → H+ [cytosol] + potassium [periplasm]. potassium proton antiporter irreversible, periplasmatic, no gene assigned.
- potassium [extracellular space] ⇌ potassium [periplasm]. potassium diffusion extracellular to periplasm, no gene assigned.
- H+ [periplasm] + potassium [periplasm] + Zinc [cytosol] ⇌ H+ [cytosol] + potassium [cytosol] + Zinc [periplasm]. ZN2t4, periplasmatic, no gene assigned.
- Zinc [extracellular space] ⇌ Zinc [periplasm]. Zinc diffusion extracellular to periplasm, no gene assigned.
- ATP [cytosol] + H2O [cytosol] + Zinc [periplasm] → ADP [cytosol] + H+ [cytosol] + phosphate [cytosol] + Zinc [cytosol]. zinc transport via ABC system, periplasmatic (EC 3.6.3.5), no gene assigned.
- L-cysteinylglycine [extracellular space] ⇌ L-cysteinylglycine [periplasm]. L-cysteinylglycine diffusion extracellular to periplasm, no gene assigned.
- ATP [cytosol] + L-cysteinylglycine [periplasm] + H2O [cytosol] → ADP [cytosol] + L-cysteinylglycine [cytosol] + H+ [cytosol] + phosphate [cytosol]. L-cysteinylglycine transport via ABC system, periplasmatic, no gene assigned.
- Choline [extracellular space] ⇌ Choline [periplasm]. Choline diffusion extracellular to periplasm, no gene assigned.
- Choline [periplasm] + H+ [periplasm] ⇌ Choline [cytosol] + H+ [cytosol]. choline transport via proton symport, reversible, periplasmatic, no gene assigned.
- Citrate [extracellular space] ⇌ Citrate [periplasm]. Citrate diffusion extracellular to periplasm, no gene assigned.
- ATP [cytosol] + 2 Citrate [periplasm] + Fe3+ [periplasm] + H2O [cytosol] → ADP [cytosol] + 2 Citrate [cytosol] + Fe3+ [cytosol] + H+ [cytosol] + phosphate [cytosol]. iron (III) dicitrate transport via ABC system, periplasmatic, no gene assigned.
- Chloride [extracellular space] ⇌ Chloride [periplasm]. Chloride diffusion extracellular to periplasm, no gene assigned.
- Chloride [periplasm] ⇌ Chloride [cytosol]. Major Facilitator(MFS) TCDB:2.A.1.14.6, periplasmatic, no gene assigned.
- CO2 [extracellular space] ⇌ CO2 [periplasm]. carbon dioxide diffusion extracellular to periplasm, no gene assigned.
- CO2 [periplasm] ⇌ CO2 [cytosol]. CO2 Transporter via Diffusion, periplasmatic, no gene assigned.
- Co2+ [extracellular space] ⇌ Co2+ [periplasm]. Co2+ diffusion extracellular to periplasm, no gene assigned.
- Co2+ [cytosol] ⇌ Co2+ [periplasm]. cobalt transport in/out via permease (no H+), periplasmatic, no gene assigned.
- cytosine [extracellular space] ⇌ cytosine [periplasm]. cytosine diffusion extracellular to periplasm, no gene assigned.
- cytosine [periplasm] + H+ [periplasm] → cytosine [cytosol] + H+ [cytosol]. cytosine transport in via proton symport, periplasmatic, no gene assigned.
- Cu2+ [extracellular space] ⇌ Cu2+ [periplasm]. Cu2+ diffusion extracellular to periplasm, no gene assigned.
- ATP [cytosol] + Cu2+ [periplasm] + H2O [cytosol] → ADP [cytosol] + Cu2+ [cytosol] + H+ [cytosol] + phosphate [cytosol]. Copper transport via ABC system, periplasmatic, no gene assigned.
- ATP [cytosol] + Cu2+ [cytosol] + H2O [cytosol] → ADP [cytosol] + Cu2+ [periplasm] + H+ [cytosol] + phosphate [cytosol]. Copper export via ATPase, periplasmatic, no gene assigned.
- Cytidine [extracellular space] ⇌ Cytidine [periplasm]. Cytidine diffusion extracellular to periplasm, no gene assigned.
- Cytidine [periplasm] + H+ [periplasm] ⇌ Cytidine [cytosol] + H+ [cytosol]. Cytidine Transport in via Proton Symport, Reversible, periplasmatic, no gene assigned.
- 2-deoxyadenosine [extracellular space] ⇌ 2-deoxyadenosine [periplasm]. 2-deoxyadenosine diffusion extracellular to periplasm, no gene assigned.
- 2-deoxyadenosine [periplasm] + H+ [periplasm] ⇌ 2-deoxyadenosine [cytosol] + H+ [cytosol]. deoxyadenosine transport in via proton symport reversible, periplasmatic, no gene assigned.
- Deoxycytidine [extracellular space] ⇌ Deoxycytidine [periplasm]. Deoxycytidine diffusion extracellular to periplasm, no gene assigned.
- Deoxycytidine [periplasm] + H+ [periplasm] ⇌ Deoxycytidine [cytosol] + H+ [cytosol]. deoxycytidine transport in via proton symport reversible, periplasmatic, no gene assigned.
- Deoxyguanosine [extracellular space] ⇌ Deoxyguanosine [periplasm]. Deoxyguanosine diffusion extracellular to periplasm, no gene assigned.
- Deoxyguanosine [periplasm] + H+ [periplasm] → Deoxyguanosine [cytosol] + H+ [cytosol]. deoxyguanosine transport in via proton symport, periplasmatic, no gene assigned.
- Deoxyinosine [extracellular space] ⇌ Deoxyinosine [periplasm]. Deoxyinosine diffusion extracellular to periplasm, no gene assigned.
- Deoxyinosine [periplasm] + H+ [periplasm] → Deoxyinosine [cytosol] + H+ [cytosol]. deoxyinosine transport in via proton symport, periplasmatic, no gene assigned.
- 2-deoxy-D-ribose [extracellular space] ⇌ 2-deoxy-D-ribose [periplasm]. 2-deoxy-D-ribose diffusion extracellular to periplasm, no gene assigned.
- ATP [cytosol] + 2-deoxy-D-ribose [periplasm] + H2O [cytosol] → ADP [cytosol] + 2-deoxy-D-ribose [cytosol] + H+ [cytosol] + phosphate [cytosol]. Deoxyribose transport via ABC system, periplasmatic, no gene assigned.
- Deoxyuridine [extracellular space] ⇌ Deoxyuridine [periplasm]. Deoxyuridine diffusion extracellular to periplasm, no gene assigned.
- Deoxyuridine [periplasm] + H+ [periplasm] → Deoxyuridine [cytosol] + H+ [cytosol]. deoxyuridine transport in via proton symport, periplasmatic, no gene assigned.
- Ethanol [extracellular space] ⇌ Ethanol [periplasm]. ethanol diffusion extracellular to periplasm, no gene assigned.
- Ethanol [periplasm] + H+ [periplasm] ⇌ Ethanol [cytosol] + H+ [cytosol]. ethanol reversible transport via proton symport, periplasmatic, no gene assigned.
- Fe2+ [extracellular space] ⇌ Fe2+ [periplasm]. Fe2+ diffusion extracellular to periplasm, no gene assigned.
- ATP [cytosol] + Fe2+ [periplasm] + H2O [cytosol] → ADP [cytosol] + Fe2+ [cytosol] + H+ [cytosol] + phosphate [cytosol]. iron (II) transport via ABC system, periplasmatic, no gene assigned.
- Fe3+ [extracellular space] ⇌ Fe3+ [periplasm]. Fe3+ diffusion extracellular to periplasm, no gene assigned.
- ATP [cytosol] + Fe3+ [periplasm] + H2O [cytosol] → ADP [cytosol] + Fe3+ [cytosol] + H+ [cytosol] + phosphate [cytosol]. iron (III) transport via ABC system, periplasmatic (EC 3.6.3.30), no gene assigned.
- Ferrichrome [extracellular space] ⇌ Ferrichrome [periplasm]. Ferrichrome diffusion extracellular to periplasm, no gene assigned.
- ATP [cytosol] + Ferrichrome [periplasm] + H2O [cytosol] → ADP [cytosol] + Ferrichrome [cytosol] + H+ [cytosol] + phosphate [cytosol]. Ferrichrome transport via ABC module, periplasmatic (EC 3.6.3.34), no gene assigned.
- Formate [extracellular space] ⇌ Formate [periplasm]. Formate diffusion extracellular to periplasm, no gene assigned.
- Formate [periplasm] + H+ [periplasm] ⇌ Formate [cytosol] + H+ [cytosol]. formate transport in via proton symport, periplasmatic, no gene assigned.
- D-Fructose [extracellular space] ⇌ D-Fructose [periplasm]. D-Fructose diffusion extracellular to periplasm, no gene assigned.
- D-Fructose [periplasm] + Phosphoenolpyruvate [cytosol] → D-Fructose 1-phosphate [cytosol] + Pyruvate [cytosol]. D-fructose transport via PEP:Pyr PTS, periplasmatic, no gene assigned.
- L-Fucose 1-phosphate [extracellular space] ⇌ L-Fucose 1-phosphate [periplasm]. L-Fucose 1-phosphate diffusion extracellular to periplasm, no gene assigned.
- L-Fucose 1-phosphate [periplasm] + 2 phosphate [cytosol] ⇌ L-Fucose 1-phosphate [cytosol] + 2 phosphate [periplasm]. Fucose 1-phosphate transport via phosphate antiport, periplasmatic, no gene assigned.
- Fumarate [extracellular space] ⇌ Fumarate [periplasm]. Fumarate diffusion extracellular to periplasm, no gene assigned.
- Fumarate [periplasm] + 2 H+ [periplasm] → Fumarate [cytosol] + 2 H+ [cytosol]. Fumarate transport via proton symport (2 H), periplasmatic, no gene assigned.
- Fumarate [cytosol] ⇌ Fumarate [periplasm]. Fumarate transport via diffusion, periplasmatic, no gene assigned.
- D-Glucose 6-phosphate [extracellular space] ⇌ D-Glucose 6-phosphate [periplasm]. D-Glucose 6-phosphate diffusion extracellular to periplasm, no gene assigned.
- D-Glucose 6-phosphate [periplasm] + 2 phosphate [cytosol] → D-Glucose 6-phosphate [cytosol] + 2 phosphate [periplasm]. Glucose-6-phosphate transport via phosphate antiport, periplasmatic, no gene assigned.
- D-Galactarate [extracellular space] ⇌ D-Galactarate [periplasm]. D-Galactarate diffusion extracellular to periplasm, no gene assigned.
- D-Galactarate [periplasm] + H+ [periplasm] ⇌ D-Galactarate [cytosol] + H+ [cytosol]. galactarate transport in via proton symport, periplasmatic, no gene assigned.
- galactitol [extracellular space] ⇌ galactitol [periplasm]. galactitol diffusion extracellular to periplasm, no gene assigned.
- galactitol [periplasm] + Phosphoenolpyruvate [cytosol] → Galactitol 1-phosphate [cytosol] + Pyruvate [cytosol]. Galactitol transport via PEP:Pyr PTS, periplasmatic, no gene assigned.
- D-Galactose [extracellular space] ⇌ D-Galactose [periplasm]. D-Galactose diffusion extracellular to periplasm, no gene assigned.
- ATP [cytosol] + D-Galactose [periplasm] + H2O [cytosol] → ADP [cytosol] + D-Galactose [cytosol] + H+ [cytosol] + phosphate [cytosol]. D-galactose transport via ABC system, periplasmatic (EC 3.6.3.17), no gene assigned.
- D-Glucosamine [extracellular space] ⇌ D-Glucosamine [periplasm]. D-Glucosamine diffusion extracellular to periplasm, no gene assigned.
- D-Glucosamine [periplasm] + Phosphoenolpyruvate [cytosol] → D-Glucosamine 6-phosphate [cytosol] + Pyruvate [cytosol]. D-glucosamine transport via PEP:Pyr PTS, periplasmatic, no gene assigned.
- glycolaldehyde [extracellular space] ⇌ glycolaldehyde [periplasm]. glycolaldehyde diffusion extracellular to periplasm, no gene assigned.
- glycolaldehyde [periplasm] ⇌ glycolaldehyde [cytosol]. Glycoaldehydye reversible transport, periplasmatic, no gene assigned.
- D-glucarate(2-) [extracellular space] ⇌ D-glucarate(2-) [periplasm]. D-glucarate(2-) diffusion extracellular to periplasm, no gene assigned.
- D-glucarate(2-) [periplasm] + H+ [periplasm] ⇌ D-glucarate(2-) [cytosol] + H+ [cytosol]. glucarate transport in via proton symport, periplasmatic, no gene assigned.
- D-glucose [extracellular space] ⇌ D-glucose [periplasm]. D-glucose diffusion extracellular to periplasm, no gene assigned.
- ATP [cytosol] + D-glucose [periplasm] + H2O [cytosol] → ADP [cytosol] + D-glucose [cytosol] + H+ [cytosol] + phosphate [cytosol]. D-glucose transport via ABC system, periplasmatic (EC 3.6.3.17), no gene assigned.
- D-glucose [periplasm] + Phosphoenolpyruvate [cytosol] → D-Glucose 6-phosphate [cytosol] + Pyruvate [cytosol]. D-glucose transport via PEP:Pyr PTS, periplasmatic, no gene assigned.
- L-glutamine [extracellular space] ⇌ L-glutamine [periplasm]. L-glutamine diffusion extracellular to periplasm, no gene assigned.
- ATP [cytosol] + L-glutamine [periplasm] + H2O [cytosol] → ADP [cytosol] + L-glutamine [cytosol] + H+ [cytosol] + phosphate [cytosol]. L-glutamine transport via ABC system, periplasmatic (EC 3.6.3.21), no gene assigned.
- L-glutamate [extracellular space] ⇌ L-glutamate [periplasm]. L-glutamate diffusion extracellular to periplasm, no gene assigned.
- L-glutamate [periplasm] + H+ [periplasm] ⇌ L-glutamate [cytosol] + H+ [cytosol]. L-glutamate transport via proton symport, reversible, periplasmatic, no gene assigned.
- L-glutamate [periplasm] + Sodium [periplasm] ⇌ L-glutamate [cytosol] + Sodium [cytosol]. Na+/glutamate symport (reversible), periplasmatic, no gene assigned.
- Glycyl-L-asparagine [extracellular space] ⇌ Glycyl-L-asparagine [periplasm]. Glycyl-L-asparagine diffusion extracellular to periplasm, no gene assigned.
- ATP [cytosol] + Glycyl-L-asparagine [periplasm] + H2O [cytosol] → ADP [cytosol] + Glycyl-L-asparagine [cytosol] + H+ [cytosol] + phosphate [cytosol]. Glycyl-L-asparagine transport via ABC system, periplasmatic, no gene assigned.
- Glycyl-L-aspartate [extracellular space] ⇌ Glycyl-L-aspartate [periplasm]. Glycyl-L-aspartate diffusion extracellular to periplasm, no gene assigned.
- ATP [cytosol] + Glycyl-L-aspartate [periplasm] + H2O [cytosol] → ADP [cytosol] + Glycyl-L-aspartate [cytosol] + H+ [cytosol] + phosphate [cytosol]. Glycyl-L-aspartate transport via ABC system, periplasmatic, no gene assigned.
- glycine betaine [extracellular space] ⇌ glycine betaine [periplasm]. glycine betaine diffusion extracellular to periplasm, no gene assigned.
- ATP [cytosol] + glycine betaine [periplasm] + H2O [cytosol] → ADP [cytosol] + glycine betaine [cytosol] + H+ [cytosol] + phosphate [cytosol]. Glycine betaine transport via ABC system, periplasmatic, no gene assigned.
- glycine betaine [periplasm] + H+ [periplasm] ⇌ glycine betaine [cytosol] + H+ [cytosol]. Glycine betaine transport via proton symport, reversible, periplasmatic, no gene assigned.
- Glycerol 3-phosphate [extracellular space] ⇌ Glycerol 3-phosphate [periplasm]. Glycerol 3-phosphate diffusion extracellular to periplasm, no gene assigned.
- Glycerol 3-phosphate [periplasm] + H+ [periplasm] → Glycerol 3-phosphate [cytosol] + H+ [cytosol]. glycerol-3-phosphate transport in via proton symport irreversible, periplasmatic, no gene assigned.
- Gly-Cys [extracellular space] ⇌ Gly-Cys [periplasm]. Gly-Cys diffusion extracellular to periplasm, no gene assigned.
- ATP [cytosol] + Gly-Cys [periplasm] + H2O [cytosol] → ADP [cytosol] + Gly-Cys [cytosol] + H+ [cytosol] + phosphate [cytosol]. Gly-Cys ABC transporter, periplasmatic, no gene assigned.
- Glycerol [extracellular space] ⇌ Glycerol [periplasm]. Glycerol diffusion extracellular to periplasm, no gene assigned.
- Glycerol [cytosol] ⇌ Glycerol [periplasm]. Glycerol Transport via Channel, periplasmatic, no gene assigned.
- Glycyl-L-glutamine [extracellular space] ⇌ Glycyl-L-glutamine [periplasm]. Glycyl-L-glutamine diffusion extracellular to periplasm, no gene assigned.
- ATP [cytosol] + Glycyl-L-glutamine [periplasm] + H2O [cytosol] → ADP [cytosol] + Glycyl-L-glutamine [cytosol] + H+ [cytosol] + phosphate [cytosol]. Glycyl-L-glutamine transport via ABC system, periplasmatic, no gene assigned.